# Protein modification > phosphorylation > CAMK protein kinase superfamily

Organism: Oryza sativa Kitaake
Source: MapMan bin assignment (PLAZA 5.0)

Protein modification > phosphorylation > CAMK protein kinase superfamily > SNF1-related SnRK1 kinase complex (14):
- OsKitaake07g279500
- OsKitaake09g073900
- OsKitaake08g191300
- OsKitaake03g138800
- OsKitaake01g253400
- OsKitaake05g236500
- OsKitaake04g103000
- OsKitaake07g061400
- OsKitaake03g157900
- OsKitaake01g451100
- OsKitaake05g216500
- OsKitaake03g421200
- OsKitaake01g223600
- OsKitaake04g113800

Protein modification > phosphorylation > CAMK protein kinase superfamily > SNF1-related protein kinase (SnRK2) (11):
- OsKitaake01g414600
- OsKitaake02g204100
- OsKitaake03g202800
- OsKitaake03g255000
- OsKitaake03g349900
- OsKitaake04g133000
- OsKitaake04g320300
- OsKitaake05g172001
- OsKitaake07g233900
- OsKitaake10g194600
- OsKitaake12g193100

Protein modification > phosphorylation > CAMK protein kinase superfamily > SNF1-related protein kinase (SnRK3) (31):
OsKitaake03g158200 OsKitaake05g070700 OsKitaake05g119600 OsKitaake07g279200 OsKitaake07g273800 OsKitaake02g061300 OsKitaake03g172000 OsKitaake01g332700 OsKitaake12g024600 OsKitaake01g075500 OsKitaake11g020300 OsKitaake08g167401 OsKitaake02g048600 OsKitaake12g010200 OsKitaake06g208200 OsKitaake03g022700 OsKitaake01g133200 OsKitaake05g026800 OsKitaake01g075300 OsKitaake09g100700 OsKitaake11g006500 OsKitaake12g202600 OsKitaake07g034500 OsKitaake07g243900 OsKitaake01g332600
OsKitaake05g225400 OsKitaake05g205500 OsKitaake09g100800 OsKitaake01g383600 OsKitaake08g167200 OsKitaake01g197500

Protein modification > phosphorylation > CAMK protein kinase superfamily > protein kinase (CDPK) (29):
OsKitaake03g384500, OsKitaake11g048200, OsKitaake05g279700, OsKitaake05g217000, OsKitaake03g296300, OsKitaake02g396900, OsKitaake02g021700, OsKitaake07g112200, OsKitaake04g224200, OsKitaake07g040700, OsKitaake01g388700, OsKitaake12g131000, OsKitaake03g368300, OsKitaake09g163500, OsKitaake01g247100, OsKitaake03g367900, OsKitaake05g191600, OsKitaake03g024500, OsKitaake07g161000, OsKitaake02g290300, OsKitaake12g076200, OsKitaake04g238700, OsKitaake12g050800, OsKitaake08g233800, OsKitaake12g025700,
OsKitaake07g195300, OsKitaake11g021600, OsKitaake01g371100, OsKitaake10g176000

Protein modification > phosphorylation > CAMK protein kinase superfamily > protein kinase (CRK) (5):
- OsKitaake06g281500
- OsKitaake07g232500
- OsKitaake03g189100
- OsKitaake10g156200
- OsKitaake07g247400

Protein modification > phosphorylation > CAMK protein kinase superfamily > protein kinase (PEPRK) (1):
- OsKitaake06g017000

Protein modification > phosphorylation > CAMK protein kinase superfamily > PEP carboxylase kinase (PPCK) (3):
- OsKitaake04g197300
- OsKitaake02g254100
- OsKitaake02g375300

Protein modification > phosphorylation > CAMK protein kinase superfamily > protein kinase (CCaMK) (1):
OsKitaake05g215200

Protein modification > phosphorylation > CAMK protein kinase superfamily > protein kinase (GRIK) (1):
OsKitaake03g311600

Identifier: 18.4.5
Parent bin: Protein modification > phosphorylation
Child terms with annotated genes: Protein modification > phosphorylation > CAMK protein kinase superfamily > SNF1-related SnRK1 kinase complex (14); Protein modification > phosphorylation > CAMK protein kinase superfamily > SNF1-related protein kinase (SnRK2) (11); Protein modification > phosphorylation > CAMK protein kinase superfamily > SNF1-related protein kinase (SnRK3) (31); Protein modification > phosphorylation > CAMK protein kinase superfamily > protein kinase (CDPK) (29); Protein modification > phosphorylation > CAMK protein kinase superfamily > protein kinase (CRK) (5); Protein modification > phosphorylation > CAMK protein kinase superfamily > protein kinase (PEPRK) (1); Protein modification > phosphorylation > CAMK protein kinase superfamily > PEP carboxylase kinase (PPCK) (3); Protein modification > phosphorylation > CAMK protein kinase superfamily > protein kinase (CCaMK) (1); Protein modification > phosphorylation > CAMK protein kinase superfamily > protein kinase (GRIK) (1)
